# Desulfovibrio desulfuricans IC1

Carbohydrate-active enzymes of this genome, by CAZy family (locus or protein name [GenBank protein]).
Taxonomy ID: 876
Lineage: cellular organisms; Bacteria; Pseudomonadati; Thermodesulfobacteriota; Desulfovibrionia; Desulfovibrionales; Desulfovibrionaceae; Desulfovibrio
Glycoside Hydrolases (GH) in 13 proteins; GlycosylTransferases (GT) in 49 proteins; Carbohydrate Esterases (CE) in 1 proteins; Carbohydrate-Binding Modules (CBM) in 1 proteins

GH3
  DDIC_09220 [QCC86050.1]
GH13
  DDIC_06905 [QCC85611.1]
  DDIC_10805 [QCC86354.1]
GH23
  DDIC_01420 [QCC84560.1]
GH23+CBM50+CBM50+CBM50
  DDIC_01955 [QCC84664.1]
GH57
  DDIC_02735 [QCC84808.1]
GH102
  DDIC_04315 [QCC85116.1]
GH103
  DDIC_10215 [QCC86237.1]
GH108
  DDIC_03935 [QCC85041.1]
GH133
  DDIC_02725 [QCC84806.1]
GHnc
  DDIC_00480 [QCC84375.1]
GT1
  DDIC_10250 [QCC86244.1]
GT2
  DDIC_00415 [QCC84362.1]
  DDIC_00715 [QCC84422.1]
  DDIC_02495 [QCC84765.1]
  DDIC_07700 [QCC85758.1]
  DDIC_00860 [QCC84451.1]
  DDIC_00925 [QCC84463.1]
  DDIC_02520 [QCC84770.1]
  DDIC_02420 [QCC84750.1]
  DDIC_00350 [QCC84349.1]
  DDIC_04955 [QCC85238.1]
  DDIC_12370 [QCC86657.1]
  DDIC_09270 [QCC86060.1]
  DDIC_10245 [QCC86243.1]
  DDIC_13385 [QCC86850.1]
  DDIC_10975 [QCC86387.1]
GT3+GT35
  DDIC_02740 (GlgP) [QCC84809.1]
GT4
  DDIC_01520 [QCC84579.1]
  DDIC_05065 [QCC85253.1]
  DDIC_00800 [QCC84439.1]
  DDIC_02730 [QCC84807.1]
  DDIC_02510 [QCC84768.1]
  DDIC_05860 [QCC85407.1]
  DDIC_02530 [QCC84772.1]
  DDIC_05085 [QCC85257.1]
  DDIC_02915 [QCC84844.1]
  DDIC_00470 [QCC84373.1]
  DDIC_01510 [QCC84577.1]
  DDIC_12120 [QCC86609.1]
GT4+GT2
  DDIC_12130 [QCC86611.1]
GT8
  DDIC_00330 [QCC84345.1]
GT9
  DDIC_02055 [QCC84678.1]
  DDIC_07465 [QCC85714.1]
  DDIC_12015 [QCC86588.1]
  DDIC_10455 [QCC86285.1]
  DDIC_08565 [QCC85925.1]
GT21
  DDIC_05075 [QCC85255.1]
GT51
  DDIC_03105 (PbpC) [QCC84882.1]
  DDIC_11620 [QCC86511.1]
GT66
  DDIC_10855 [QCC86363.1]
GT84+GH189+GH94
  DDIC_07160 [QCC85656.1]
GT119
  DDIC_07735 (FtsW) [QCC85765.1]
  DDIC_12505 (RodA) [QCC86683.1]
GT121
  DDIC_03355 [QCC84932.1]
GTnc
  DDIC_13390 [QCC86851.1]
  DDIC_10980 [QCC86388.1]
  DDIC_13645 [QCC86901.1]
CE4
  DDIC_13295 [QCC86835.1]